Mannose type O-glycan biosynthesis - Corynebacterium halotolerans
KEGG pathway chn00515
Organism: Corynebacterium halotolerans (Prokaryotes > Bacteria > Actinomycetota > Corynebacterium)
The steps and any description are KEGG's general ones. This genome's genes are matched to them by orthology.
Class: Metabolism > Glycan biosynthesis and metabolism

Reactions:
- Dolichyl phosphate D-mannose + [Protein]-L-serine => (Man)1 (Ser/Thr)1. Dolichyl phosphate D-mannose + [Protein]-L-serine <=> Dolichyl phosphate + G13027 (R07620, EC 2.4.1.109). Catalysed by dolichyl-phosphate-mannose-protein mannosyltransferase: A605_04425.
